Isopentenyl diphosphate biosynthesis via DXP pathway in Streptomyces yokosukanensis

Class: Isoprenoid biosynthesis. Proteins placed by automatic annotation (unreviewed entries).

Sub-pathway: isopentenyl diphosphate from 1-deoxy-D-xylulose 5-phosphate
Step 1 of 6: 1-deoxy-D-xylulose-5-phosphate reductoisomerase (EC 1.1.1.267). Genes: dxr (AQI95_30455, A0A101NYH9)
  2-C-methyl-D-erythritol 4-phosphate + NADP(+) = 1-deoxy-D-xylulose 5-phosphate + NADPH + H(+) [RHEA:13717]
Step 2 of 6: 2-C-methyl-D-erythritol 4-phosphate cytidylyltransferase (EC 2.7.7.60). Genes: ispD (AQI95_17605, A0A101P5G5), ispD (AQI95_10315, A0A101P9H1)
  2-C-methyl-D-erythritol 4-phosphate + CTP + H(+) = 4-CDP-2-C-methyl-D-erythritol + diphosphate [RHEA:13429]
Step 3 of 6: 4-(cytidine 5'-diphospho)-2-C-methyl-D-erythritol kinase (EC 2.7.1.148). Genes: ispE (AQI95_12105, A0A101P7Z5)
  4-CDP-2-C-methyl-D-erythritol + ATP = 4-CDP-2-C-methyl-D-erythritol 2-phosphate + ADP + H(+) [RHEA:18437]
Step 4 of 6: 2-C-methyl-D-erythritol 2,4-cyclodiphosphate synthase (EC 4.6.1.12). Genes: ispF (AQI95_10320, A0A117Q402)
  4-CDP-2-C-methyl-D-erythritol 2-phosphate = 2-C-methyl-D-erythritol 2,4-cyclic diphosphate + CMP [RHEA:23864]
Step 5 of 6: (E)-4-hydroxy-3-methylbut-2-enyl-diphosphate synthase (flavodoxin) (EC 1.17.7.3). Genes: ispG (AQI95_30465, A0A101NYZ7), ispG (AQI95_24305, A0A117Q194)
  (2E)-4-hydroxy-3-methylbut-2-enyl diphosphate + oxidized [flavodoxin] + H2O + 2 H(+) = 2-C-methyl-D-erythritol 2,4-cyclic diphosphate + reduced [flavodoxin] [RHEA:43604]
Step 6 of 6: 4-hydroxy-3-methylbut-2-enyl diphosphate reductase (EC 1.17.7.4). Genes: ispH (AQI95_09355, A0A101PBR4)
  isopentenyl diphosphate + 2 oxidized [2Fe-2S]-[ferredoxin] + H2O = (2E)-4-hydroxy-3-methylbut-2-enyl diphosphate + 2 reduced [2Fe-2S]-[ferredoxin] + 2 H(+) [RHEA:24488]
  dimethylallyl diphosphate + 2 oxidized [2Fe-2S]-[ferredoxin] + H2O = (2E)-4-hydroxy-3-methylbut-2-enyl diphosphate + 2 reduced [2Fe-2S]-[ferredoxin] + 2 H(+) [RHEA:24825]
